Vesicle trafficking > Golgi-ER retrograde trafficking > vesicle tethering > COG tethering complex > component COG6
Daucus carota, MapMan bin assignment (PLAZA 5.0)

Identifier: 22.2.3.1.6
Parent bin: Vesicle trafficking > Golgi-ER retrograde trafficking > vesicle tethering > COG tethering complex

Genes assigned to this bin (1):
- DCAR_001483
